Ubiquinone biosynthesis in Bombus vosnesenskii

Class: Cofactor biosynthesis. Proteins placed by automatic annotation (unreviewed entries).

Member: 2-methoxy-6-polyprenyl-1,4-benzoquinol methylase (EC 2.1.1.201). Genes: LOC117232594 (A0A6J3K4B7)
  a 2-methoxy-6-(all-trans-polyprenyl)benzene-1,4-diol + S-adenosyl-L-methionine = a 5-methoxy-2-methyl-3-(all-trans-polyprenyl)benzene-1,4-diol + S-adenosyl-L-homocysteine + H(+) [RHEA:28286]
Member: 3-demethylubiquinol 3-O-methyltransferase (EC 2.1.1.64); polyprenyldihydroxybenzoate methyltransferase (EC 2.1.1.114). Genes: LOC117242421 (A0A6J3LHA7)
  a 3-demethylubiquinol + S-adenosyl-L-methionine = a ubiquinol + S-adenosyl-L-homocysteine + H(+) [RHEA:44380]
  a 3-demethylubiquinone + S-adenosyl-L-methionine = a ubiquinone + S-adenosyl-L-homocysteine [RHEA:81215]
  a 3,4-dihydroxy-5-(all-trans-polyprenyl)benzoate + S-adenosyl-L-methionine = a 4-hydroxy-3-methoxy-5-(all-trans-polyprenyl)benzoate + S-adenosyl-L-homocysteine + H(+) [RHEA:44452]
Member: 4-hydroxybenzoate polyprenyltransferase (EC 2.5.1.39). Genes: LOC117243025 (A0A6J3LKZ2)
  an all-trans-polyprenyl diphosphate + 4-hydroxybenzoate = a 4-hydroxy-3-(all-trans-polyprenyl)benzoate + diphosphate [RHEA:44504]
  all-trans-decaprenyl diphosphate + 4-hydroxybenzoate = 4-hydroxy-3-(all-trans-decaprenyl)benzoate + diphosphate [RHEA:44564]
  all-trans-nonaprenyl diphosphate + 4-hydroxybenzoate = 4-hydroxy-3-(all-trans-nonaprenyl)benzoate + diphosphate [RHEA:17709]
Member: 3-demethoxyubiquinol 3-hydroxylase (EC 1.14.99.60). Genes: LOC117232906 (A0A6J3K7U8)
  a 5-methoxy-2-methyl-3-(all-trans-polyprenyl)benzene-1,4-diol + AH2 + O2 = a 3-demethylubiquinol + A + H2O [RHEA:50908]
Member: 4-hydroxy-3-methoxy-5-polyprenylbenzoate decarboxylase (EC 4.1.1.130). Genes: LOC117236077 (A0A6J3KN12)
  a 4-hydroxy-3-methoxy-5-(all-trans-polyprenyl)benzoate + H(+) = a 2-methoxy-6-(all-trans-polyprenyl)phenol + CO2 [RHEA:81179]
Member: 4-hydroxy-3-polyprenylbenzoate 5-hydroxylase (EC 1.14.15.45); 2-methoxy-6-polyprenylphenol 4-hydroxylase (EC 1.14.15.46). Genes: LOC117231009 (A0A6J3JXQ7)
  a 4-hydroxy-3-(all-trans-polyprenyl)benzoate + 2 reduced [2Fe-2S]-[ferredoxin] + O2 + 2 H(+) = a 3,4-dihydroxy-5-(all-trans-polyprenyl)benzoate + 2 oxidized [2Fe-2S]-[ferredoxin] + H2O [RHEA:81195]
  a 2-methoxy-6-(all-trans-polyprenyl)phenol + 2 reduced [2Fe-2S]-[ferredoxin] + O2 + 2 H(+) = a 2-methoxy-6-(all-trans-polyprenyl)benzene-1,4-diol + 2 oxidized [2Fe-2S]-[ferredoxin] + H2O [RHEA:81183]
Other members. Genes: LOC117236232 (A0A6J3KP90)
